Regulon: Sme2.5_03132.1_g00006.1 targets
Species: Solanum melongena
Database: PlantRegMap
Method: promoter scan with the factor's binding motif, no further support

Genes with the motif in their promoter (530):
Sme2.5_10132.1_g00002.1 Sme2.5_06689.1_g00003.1 Sme2.5_00504.1_g00006.1 Sme2.5_02290.1_g00007.1 Sme2.5_10095.1_g00004.1 Sme2.5_02801.1_g00007.1 Sme2.5_03014.1_g00007.1 Sme2.5_01196.1_g00005.1 Sme2.5_00499.1_g00010.1 Sme2.5_16505.1_g00002.1 Sme2.5_01380.1_g00008.1 Sme2.5_01179.1_g00002.1 Sme2.5_08104.1_g00003.1 Sme2.5_01091.1_g00009.1 Sme2.5_00944.1_g00006.1 Sme2.5_05567.1_g00001.1 Sme2.5_10759.1_g00001.1 Sme2.5_00324.1_g00004.1 Sme2.5_01689.1_g00001.1 Sme2.5_03266.1_g00001.1 Sme2.5_01801.1_g00004.1 Sme2.5_24775.1_g00001.1 Sme2.5_03218.1_g00009.1 Sme2.5_04959.1_g00004.1 Sme2.5_04567.1_g00006.1
Sme2.5_21538.1_g00001.1 Sme2.5_05114.1_g00001.1 Sme2.5_03264.1_g00002.1 Sme2.5_01950.1_g00017.1 Sme2.5_08670.1_g00002.1 Sme2.5_00068.1_g00025.1 Sme2.5_00175.1_g00014.1 Sme2.5_10736.1_g00001.1 Sme2.5_04771.1_g00005.1 Sme2.5_10685.1_g00002.1 Sme2.5_05799.1_g00001.1 Sme2.5_04340.1_g00002.1 Sme2.5_07064.1_g00002.1 Sme2.5_02670.1_g00005.1 Sme2.5_01489.1_g00003.1 Sme2.5_00339.1_g00009.1 Sme2.5_00983.1_g00004.1 Sme2.5_02721.1_g00005.1 Sme2.5_01085.1_g00004.1 Sme2.5_19235.1_g00001.1 Sme2.5_01731.1_g00002.1 Sme2.5_03075.1_g00001.1 Sme2.5_05784.1_g00005.1 Sme2.5_03069.1_g00003.1 Sme2.5_04137.1_g00003.1
Sme2.5_03249.1_g00003.1 Sme2.5_01920.1_g00003.1 Sme2.5_02065.1_g00006.1 Sme2.5_02434.1_g00004.1 Sme2.5_00467.1_g00005.1 Sme2.5_07564.1_g00003.1 Sme2.5_02480.1_g00021.1 Sme2.5_00022.1_g00024.1 Sme2.5_00022.1_g00009.1 Sme2.5_07246.1_g00003.1 Sme2.5_02357.1_g00005.1 Sme2.5_01607.1_g00006.1 Sme2.5_04291.1_g00003.1 Sme2.5_02424.1_g00004.1 Sme2.5_05701.1_g00003.1 Sme2.5_09479.1_g00001.1 Sme2.5_01504.1_g00008.1 Sme2.5_00080.1_g00003.1 Sme2.5_02724.1_g00003.1 Sme2.5_00102.1_g00013.1 Sme2.5_03781.1_g00005.1 Sme2.5_00543.1_g00010.1 Sme2.5_01109.1_g00012.1 Sme2.5_01478.1_g00004.1 Sme2.5_00410.1_g00001.1
Sme2.5_09788.1_g00002.1 Sme2.5_03054.1_g00003.1 Sme2.5_00281.1_g00014.1 Sme2.5_00171.1_g00014.1 Sme2.5_11431.1_g00001.1 Sme2.5_00653.1_g00020.1 Sme2.5_04542.1_g00006.1 Sme2.5_00200.1_g00015.1 Sme2.5_01146.1_g00008.1 Sme2.5_03322.1_g00002.1 Sme2.5_00650.1_g00007.1 Sme2.5_05332.1_g00001.1 Sme2.5_02724.1_g00002.1 Sme2.5_07662.1_g00003.1 Sme2.5_02524.1_g00002.1 Sme2.5_01218.1_g00002.1 Sme2.5_08420.1_g00001.1 Sme2.5_04748.1_g00001.1 Sme2.5_07667.1_g00001.1 Sme2.5_12945.1_g00002.1 Sme2.5_00398.1_g00002.1 Sme2.5_10224.1_g00001.1 Sme2.5_00700.1_g00013.1 Sme2.5_03162.1_g00007.1 Sme2.5_03067.1_g00003.1
Sme2.5_00832.1_g00004.1 Sme2.5_01025.1_g00002.1 Sme2.5_16307.1_g00001.1 Sme2.5_08418.1_g00003.1 Sme2.5_04058.1_g00006.1 Sme2.5_01493.1_g00003.1 Sme2.5_00686.1_g00005.1 Sme2.5_00916.1_g00007.1 Sme2.5_04566.1_g00002.1 Sme2.5_00634.1_g00016.1 Sme2.5_02276.1_g00004.1 Sme2.5_02836.1_g00002.1 Sme2.5_01802.1_g00006.1 Sme2.5_03014.1_g00005.1 Sme2.5_01873.1_g00001.1 Sme2.5_01546.1_g00010.1 Sme2.5_04822.1_g00005.1 Sme2.5_00017.1_g00036.1 Sme2.5_13927.1_g00001.1 Sme2.5_00256.1_g00005.1 Sme2.5_04980.1_g00003.1 Sme2.5_13521.1_g00002.1 Sme2.5_01852.1_g00006.1 Sme2.5_02837.1_g00011.1 Sme2.5_01891.1_g00001.1
Sme2.5_03031.1_g00006.1 Sme2.5_06410.1_g00002.1 Sme2.5_04909.1_g00006.1 Sme2.5_03116.1_g00004.1 Sme2.5_05334.1_g00002.1 Sme2.5_10119.1_g00001.1 Sme2.5_05129.1_g00002.1 Sme2.5_15470.1_g00001.1 Sme2.5_04485.1_g00003.1 Sme2.5_05086.1_g00003.1 Sme2.5_20126.1_g00001.1 Sme2.5_17745.1_g00001.1 Sme2.5_07849.1_g00003.1 Sme2.5_11336.1_g00002.1 Sme2.5_09491.1_g00003.1 Sme2.5_01114.1_g00008.1 Sme2.5_02857.1_g00010.1 Sme2.5_28570.1_g00001.1 Sme2.5_05548.1_g00002.1 Sme2.5_02351.1_g00007.1 Sme2.5_01081.1_g00010.1 Sme2.5_05214.1_g00001.1 Sme2.5_06107.1_g00004.1 Sme2.5_17556.1_g00001.1 Sme2.5_04938.1_g00006.1
Sme2.5_00933.1_g00011.1 Sme2.5_01617.1_g00006.1 Sme2.5_08800.1_g00001.1 Sme2.5_01701.1_g00004.1 Sme2.5_04480.1_g00001.1 Sme2.5_07056.1_g00001.1 Sme2.5_04317.1_g00004.1 Sme2.5_04623.1_g00003.1 Sme2.5_00797.1_g00012.1 Sme2.5_00165.1_g00009.1 Sme2.5_00232.1_g00014.1 Sme2.5_03868.1_g00005.1 Sme2.5_17669.1_g00001.1 Sme2.5_02750.1_g00002.1 Sme2.5_05877.1_g00002.1 Sme2.5_02135.1_g00003.1 Sme2.5_06099.1_g00001.1 Sme2.5_04900.1_g00003.1 Sme2.5_08207.1_g00002.1 Sme2.5_17679.1_g00001.1 Sme2.5_00230.1_g00013.1 Sme2.5_02361.1_g00001.1 Sme2.5_08221.1_g00001.1 Sme2.5_01435.1_g00007.1 Sme2.5_05640.1_g00001.1
Sme2.5_00757.1_g00004.1 Sme2.5_02184.1_g00001.1 Sme2.5_01228.1_g00001.1 Sme2.5_02837.1_g00010.1 Sme2.5_07853.1_g00001.1 Sme2.5_15153.1_g00001.1 Sme2.5_01756.1_g00005.1 Sme2.5_00711.1_g00017.1 Sme2.5_00610.1_g00004.1 Sme2.5_13129.1_g00002.1 Sme2.5_06466.1_g00001.1 Sme2.5_00876.1_g00009.1 Sme2.5_06356.1_g00001.1 Sme2.5_05847.1_g00004.1 Sme2.5_07525.1_g00002.1 Sme2.5_01742.1_g00009.1 Sme2.5_05029.1_g00001.1 Sme2.5_01199.1_g00005.1 Sme2.5_08035.1_g00004.1 Sme2.5_08777.1_g00004.1 Sme2.5_10292.1_g00008.1 Sme2.5_02248.1_g00012.1 Sme2.5_03840.1_g00001.1 Sme2.5_02048.1_g00002.1 Sme2.5_02355.1_g00002.1
Sme2.5_04526.1_g00001.1 Sme2.5_00400.1_g00012.1 Sme2.5_00245.1_g00007.1 Sme2.5_04452.1_g00004.1 Sme2.5_10733.1_g00003.1 Sme2.5_10165.1_g00002.1 Sme2.5_00021.1_g00013.1 Sme2.5_02969.1_g00003.1 Sme2.5_07513.1_g00002.1 Sme2.5_00422.1_g00010.1 Sme2.5_06853.1_g00003.1 Sme2.5_03926.1_g00006.1 Sme2.5_19761.1_g00001.1 Sme2.5_01086.1_g00004.1 Sme2.5_00436.1_g00014.1 Sme2.5_14352.1_g00002.1 Sme2.5_15653.1_g00002.1 Sme2.5_07859.1_g00001.1 Sme2.5_04532.1_g00001.1 Sme2.5_13228.1_g00002.1 Sme2.5_07596.1_g00002.1 Sme2.5_01870.1_g00002.1 Sme2.5_11388.1_g00002.1 Sme2.5_00017.1_g00017.1 Sme2.5_04461.1_g00002.1
Sme2.5_11371.1_g00001.1 Sme2.5_07036.1_g00003.1 Sme2.5_00249.1_g00016.1 Sme2.5_00971.1_g00003.1 Sme2.5_06826.1_g00002.1 Sme2.5_00150.1_g00005.1 Sme2.5_00091.1_g00016.1 Sme2.5_01060.1_g00008.1 Sme2.5_00680.1_g00010.1 Sme2.5_00153.1_g00013.1 Sme2.5_00736.1_g00010.1 Sme2.5_03376.1_g00001.1 Sme2.5_02486.1_g00006.1 Sme2.5_06970.1_g00006.1 Sme2.5_02028.1_g00011.1 Sme2.5_07712.1_g00003.1 Sme2.5_07448.1_g00002.1 Sme2.5_25915.1_g00001.1 Sme2.5_02436.1_g00002.1 Sme2.5_11508.1_g00002.1 Sme2.5_02480.1_g00020.1 Sme2.5_01420.1_g00015.1 Sme2.5_12619.1_g00001.1 Sme2.5_23385.1_g00001.1 Sme2.5_01648.1_g00010.1
Sme2.5_07343.1_g00003.1 Sme2.5_04743.1_g00008.1 Sme2.5_00098.1_g00015.1 Sme2.5_05153.1_g00003.1 Sme2.5_01435.1_g00006.1 Sme2.5_11730.1_g00003.1 Sme2.5_05209.1_g00006.1 Sme2.5_00022.1_g00005.1 Sme2.5_02027.1_g00009.1 Sme2.5_00931.1_g00002.1 Sme2.5_00789.1_g00013.1 Sme2.5_26882.1_g00001.1 Sme2.5_12617.1_g00002.1 Sme2.5_00319.1_g00016.1 Sme2.5_00658.1_g00017.1 Sme2.5_05242.1_g00002.1 Sme2.5_11416.1_g00004.1 Sme2.5_03067.1_g00002.1 Sme2.5_12016.1_g00002.1 Sme2.5_11653.1_g00001.1 Sme2.5_10292.1_g00007.1 Sme2.5_03009.1_g00001.1 Sme2.5_19026.1_g00001.1 Sme2.5_06520.1_g00002.1 Sme2.5_02608.1_g00002.1
Sme2.5_04772.1_g00003.1 Sme2.5_00230.1_g00012.1 Sme2.5_09462.1_g00003.1 Sme2.5_04541.1_g00003.1 Sme2.5_11516.1_g00001.1 Sme2.5_01555.1_g00002.1 Sme2.5_01334.1_g00013.1 Sme2.5_04867.1_g00001.1 Sme2.5_18568.1_g00001.1 Sme2.5_06053.1_g00002.1 Sme2.5_00041.1_g00003.1 Sme2.5_03152.1_g00001.1 Sme2.5_00729.1_g00017.1 Sme2.5_00556.1_g00004.1 Sme2.5_01191.1_g00013.1 Sme2.5_06807.1_g00003.1 Sme2.5_00354.1_g00012.1 Sme2.5_08480.1_g00005.1 Sme2.5_00022.1_g00025.1 Sme2.5_12964.1_g00002.1 Sme2.5_11340.1_g00002.1 Sme2.5_01672.1_g00002.1 Sme2.5_03950.1_g00004.1 Sme2.5_02349.1_g00006.1 Sme2.5_02465.1_g00004.1
Sme2.5_00158.1_g00014.1 Sme2.5_05294.1_g00003.1 Sme2.5_10384.1_g00003.1 Sme2.5_06602.1_g00005.1 Sme2.5_15222.1_g00001.1 Sme2.5_06369.1_g00002.1 Sme2.5_00588.1_g00019.1 Sme2.5_03385.1_g00004.1 Sme2.5_02498.1_g00007.1 Sme2.5_00692.1_g00008.1 Sme2.5_00608.1_g00003.1 Sme2.5_24955.1_g00001.1 Sme2.5_00001.1_g00012.1 Sme2.5_00194.1_g00007.1 Sme2.5_08460.1_g00004.1 Sme2.5_09610.1_g00002.1 Sme2.5_01698.1_g00015.1 Sme2.5_03681.1_g00012.1 Sme2.5_16698.1_g00002.1 Sme2.5_15304.1_g00002.1 Sme2.5_01135.1_g00006.1 Sme2.5_02373.1_g00002.1 Sme2.5_02719.1_g00008.1 Sme2.5_00399.1_g00004.1 Sme2.5_08777.1_g00003.1
Sme2.5_08153.1_g00005.1 Sme2.5_01822.1_g00003.1 Sme2.5_02104.1_g00008.1 Sme2.5_10768.1_g00002.1 Sme2.5_11041.1_g00002.1 Sme2.5_06956.1_g00001.1 Sme2.5_01275.1_g00003.1 Sme2.5_01440.1_g00001.1 Sme2.5_01489.1_g00005.1 Sme2.5_05876.1_g00004.1 Sme2.5_14344.1_g00001.1 Sme2.5_02164.1_g00009.1 Sme2.5_03768.1_g00001.1 Sme2.5_00541.1_g00006.1 Sme2.5_03645.1_g00005.1 Sme2.5_01612.1_g00006.1 Sme2.5_01060.1_g00006.1 Sme2.5_05186.1_g00003.1 Sme2.5_00556.1_g00012.1 Sme2.5_00565.1_g00008.1 Sme2.5_13914.1_g00001.1 Sme2.5_03675.1_g00001.1 Sme2.5_06196.1_g00001.1 Sme2.5_33012.1_g00001.1 Sme2.5_13595.1_g00002.1
Sme2.5_03373.1_g00009.1 Sme2.5_11730.1_g00001.1 Sme2.5_01829.1_g00007.1 Sme2.5_02285.1_g00003.1 Sme2.5_00703.1_g00010.1 Sme2.5_01013.1_g00003.1 Sme2.5_18018.1_g00002.1 Sme2.5_01223.1_g00010.1 Sme2.5_11202.1_g00004.1 Sme2.5_01920.1_g00005.1 Sme2.5_00659.1_g00003.1 Sme2.5_10408.1_g00001.1 Sme2.5_03682.1_g00003.1 Sme2.5_19114.1_g00001.1 Sme2.5_05102.1_g00002.1 Sme2.5_07955.1_g00001.1 Sme2.5_03503.1_g00003.1 Sme2.5_08377.1_g00004.1 Sme2.5_00935.1_g00001.1 Sme2.5_07595.1_g00001.1 Sme2.5_11473.1_g00004.1 Sme2.5_06289.1_g00003.1 Sme2.5_00081.1_g00026.1 Sme2.5_14518.1_g00001.1 Sme2.5_16526.1_g00001.1
Sme2.5_10848.1_g00003.1 Sme2.5_02393.1_g00005.1 Sme2.5_00225.1_g00026.1 Sme2.5_00656.1_g00006.1 Sme2.5_01155.1_g00005.1 Sme2.5_00906.1_g00013.1 Sme2.5_01437.1_g00007.1 Sme2.5_00803.1_g00017.1 Sme2.5_15138.1_g00001.1 Sme2.5_00173.1_g00006.1 Sme2.5_00803.1_g00006.1 Sme2.5_10893.1_g00002.1 Sme2.5_03484.1_g00002.1 Sme2.5_06467.1_g00001.1 Sme2.5_01233.1_g00011.1 Sme2.5_04868.1_g00004.1 Sme2.5_01900.1_g00008.1 Sme2.5_06348.1_g00003.1 Sme2.5_13857.1_g00002.1 Sme2.5_02055.1_g00004.1 Sme2.5_04526.1_g00002.1 Sme2.5_02239.1_g00006.1 Sme2.5_08029.1_g00001.1 Sme2.5_05343.1_g00002.1 Sme2.5_00024.1_g00031.1
Sme2.5_04214.1_g00006.1 Sme2.5_03100.1_g00002.1 Sme2.5_02941.1_g00003.1 Sme2.5_07154.1_g00005.1 Sme2.5_00025.1_g00028.1 Sme2.5_07945.1_g00003.1 Sme2.5_08950.1_g00003.1 Sme2.5_04077.1_g00001.1 Sme2.5_00236.1_g00009.1 Sme2.5_01146.1_g00009.1 Sme2.5_00026.1_g00019.1 Sme2.5_00095.1_g00008.1 Sme2.5_00036.1_g00017.1 Sme2.5_07695.1_g00002.1 Sme2.5_09422.1_g00003.1 Sme2.5_03540.1_g00002.1 Sme2.5_05285.1_g00004.1 Sme2.5_13878.1_g00001.1 Sme2.5_00030.1_g00002.1 Sme2.5_00118.1_g00008.1 Sme2.5_10553.1_g00002.1 Sme2.5_02626.1_g00001.1 Sme2.5_02608.1_g00007.1 Sme2.5_00256.1_g00002.1 Sme2.5_02896.1_g00009.1
Sme2.5_00062.1_g00011.1 Sme2.5_14806.1_g00001.1 Sme2.5_05198.1_g00001.1 Sme2.5_06212.1_g00002.1 Sme2.5_00989.1_g00004.1 Sme2.5_10084.1_g00005.1 Sme2.5_01799.1_g00004.1 Sme2.5_00944.1_g00005.1 Sme2.5_01649.1_g00013.1 Sme2.5_00799.1_g00010.1 Sme2.5_04273.1_g00003.1 Sme2.5_05045.1_g00005.1 Sme2.5_00383.1_g00007.1 Sme2.5_05548.1_g00003.1 Sme2.5_03067.1_g00004.1 Sme2.5_07910.1_g00003.1 Sme2.5_00066.1_g00006.1 Sme2.5_06929.1_g00002.1 Sme2.5_13502.1_g00001.1 Sme2.5_15945.1_g00002.1 Sme2.5_03350.1_g00002.1 Sme2.5_01151.1_g00017.1 Sme2.5_02903.1_g00005.1 Sme2.5_00061.1_g00012.1 Sme2.5_04838.1_g00003.1
Sme2.5_03654.1_g00005.1 Sme2.5_00227.1_g00003.1 Sme2.5_04451.1_g00001.1 Sme2.5_08418.1_g00002.1 Sme2.5_03423.1_g00002.1 Sme2.5_02546.1_g00007.1 Sme2.5_25561.1_g00001.1 Sme2.5_08177.1_g00001.1 Sme2.5_00798.1_g00012.1 Sme2.5_00459.1_g00007.1 Sme2.5_00377.1_g00003.1 Sme2.5_15304.1_g00001.1 Sme2.5_08191.1_g00003.1 Sme2.5_02933.1_g00009.1 Sme2.5_01754.1_g00005.1 Sme2.5_02561.1_g00007.1 Sme2.5_00027.1_g00022.1 Sme2.5_09745.1_g00001.1 Sme2.5_02956.1_g00006.1 Sme2.5_00524.1_g00010.1 Sme2.5_00058.1_g00018.1 Sme2.5_11284.1_g00001.1 Sme2.5_17727.1_g00001.1 Sme2.5_03355.1_g00005.1 Sme2.5_05090.1_g00002.1
Sme2.5_01530.1_g00013.1 Sme2.5_16505.1_g00003.1 Sme2.5_17221.1_g00001.1 Sme2.5_00093.1_g00008.1 Sme2.5_03430.1_g00002.1 Sme2.5_02260.1_g00002.1 Sme2.5_07303.1_g00001.1 Sme2.5_06009.1_g00004.1 Sme2.5_14271.1_g00001.1 Sme2.5_00664.1_g00023.1 Sme2.5_04919.1_g00002.1 Sme2.5_14342.1_g00001.1 Sme2.5_02110.1_g00003.1 Sme2.5_03100.1_g00003.1 Sme2.5_17095.1_g00001.1 Sme2.5_00103.1_g00025.1 Sme2.5_01198.1_g00001.1 Sme2.5_03009.1_g00003.1 Sme2.5_21710.1_g00001.1 Sme2.5_03420.1_g00003.1 Sme2.5_00023.1_g00015.1 Sme2.5_11509.1_g00002.1 Sme2.5_05701.1_g00004.1 Sme2.5_01223.1_g00014.1 Sme2.5_10704.1_g00004.1
Sme2.5_00014.1_g00029.1 Sme2.5_05992.1_g00002.1 Sme2.5_00239.1_g00020.1 Sme2.5_01155.1_g00010.1 Sme2.5_07925.1_g00004.1 Sme2.5_00673.1_g00002.1 Sme2.5_00317.1_g00004.1 Sme2.5_00035.1_g00001.1 Sme2.5_03030.1_g00002.1 Sme2.5_00134.1_g00016.1 Sme2.5_03887.1_g00004.1 Sme2.5_00171.1_g00008.1 Sme2.5_03118.1_g00005.1 Sme2.5_02708.1_g00005.1 Sme2.5_07879.1_g00002.1 Sme2.5_08662.1_g00005.1 Sme2.5_04411.1_g00003.1 Sme2.5_00795.1_g00010.1 Sme2.5_24084.1_g00001.1 Sme2.5_14132.1_g00002.1 Sme2.5_05193.1_g00005.1 Sme2.5_01570.1_g00008.1 Sme2.5_07695.1_g00003.1 Sme2.5_00311.1_g00002.1 Sme2.5_15580.1_g00001.1
Sme2.5_10095.1_g00002.1 Sme2.5_06631.1_g00001.1 Sme2.5_00041.1_g00018.1 Sme2.5_05193.1_g00006.1 Sme2.5_01676.1_g00004.1
